MapMan bin: Protein homeostasis > ubiquitin-proteasome system > 26S proteasome > 20S core particle > alpha-type components > component alpha type-6
Species: Cucumis sativus
Database: MapMan bin assignment (MapMan store resource 536)
Identifier: 19.2.5.1.1.6
Parent bin: Protein homeostasis > ubiquitin-proteasome system > 26S proteasome > 20S core particle > alpha-type components

Genes assigned to this bin (1):
- csav3_2g028900
